UMP biosynthesis via salvage pathway in Psychrobacillus psychrotolerans

Class: Pyrimidine metabolism. Proteins placed by automatic annotation (unreviewed entries).

Sub-pathway: UMP from uracil
Step 1 of 1: uracil phosphoribosyltransferase (EC 2.4.2.9). Genes: upp (SAMN05421670_0399, A0A1I6BDJ2)
  UMP + diphosphate = 5-phospho-alpha-D-ribose 1-diphosphate + uracil [RHEA:13017]

Sub-pathway: UMP from uridine
Step 1 of 1: uridine/cytidine kinase (EC 2.7.1.48). Genes: udk (SAMN05421670_2334, A0A1I5YZ21)
  uridine + ATP = UMP + ADP + H(+) [RHEA:16825]
  cytidine + ATP = CMP + ADP + H(+) [RHEA:24674]
